Organism: Homo sapiens

Predicted complexes listed under this subunit:
[this subunit], SLC27A6 [hu.MAP3]
[this subunit], UST, SLC27A6 [hu.MAP3]

Subunit: RDH10